L-kynurenine degradation in Micromonospora arborensis

Class: Amino-acid degradation. Proteins placed by automatic annotation (unreviewed entries).

Sub-pathway: L-alanine and anthranilate from L-kynurenine
Step 1 of 1: kynureninase (EC 3.7.1.3). Genes: kynU (C7C45_30160, A0A318NB58)
  L-kynurenine + H2O = anthranilate + L-alanine + H(+) [RHEA:16813]
  3-hydroxy-L-kynurenine + H2O = 3-hydroxyanthranilate + L-alanine + H(+) [RHEA:25143]
